Organism: Ananas comosus
Source: MapMan bin assignment (PLAZA 5.0)

Genes assigned to this bin (2):
- LOC109711489 (plant UBX domain-containing protein 4-like)
- LOC109725099 (plant UBX domain-containing protein 4-like)

MapMan bin: Protein homeostasis > ubiquitin-proteasome system > membrane-associated protein degradation > inner nuclear membrane-associated protein degradation (INMAD) > substrate-to-CDC48 bridging factor (PUX3/4/5)
Identifier: 19.2.4.5.1
Parent bin: Protein homeostasis > ubiquitin-proteasome system > membrane-associated protein degradation > inner nuclear membrane-associated protein degradation (INMAD)
